Organism: Betta splendens. Proteins placed by automatic annotation (unreviewed entries).

Sub-pathway: acetoacetate from (S)-3-hydroxy-3-methylglutaryl-CoA
Step 1 of 1: hydroxymethylglutaryl-CoA lyase (EC 4.1.3.4). Genes: hmgcll1 (A0A6P7KJK3), hmgcl (A0A6P7LJ22)
  (3S)-3-hydroxy-3-methylglutaryl-CoA = acetoacetate + acetyl-CoA [RHEA:24404]

Pathway: (S)-3-hydroxy-3-methylglutaryl-CoA degradation (metabolic intermediate metabolism) in Betta splendens.
